Organism: Pseudothermotoga lettingae TMO, genome GCF_000017865.1 (Thermotogota); 20 of 21 orthologous groups of one pathway present.

- RpsA, Ribosomal protein S1 (COG0539): TLET_RS08485 (WP_012003681.1, 539 aa)
- RpsB, Ribosomal protein S2 (COG0052): TLET_RS07135 (WP_012003427.1, 266 aa)
- RpsC, Ribosomal protein S3 (COG0092): TLET_RS02995 (WP_012002632.1, 209 aa)
- RpsD, Ribosomal protein S4 or related protein (COG0522): TLET_RS03095 (WP_012002653.1, 209 aa)
- RpsE, Ribosomal protein S5 (COG0098): TLET_RS03050 (WP_012002643.1, 178 aa)
- RpsF, Ribosomal protein S6 (COG0360): TLET_RS04250 (WP_012002877.1, 114 aa)
- RpsG, Ribosomal protein S7 (COG0049): TLET_RS02945 (WP_012002622.1, 155 aa)
- RpsH, Ribosomal protein S8 (COG0096): TLET_RS03035 (WP_228369044.1, 135 aa)
- RpsI, Ribosomal protein S9 (COG0103): TLET_RS10160 (WP_198407832.1, 133 aa)
- RpsJ, Ribosomal protein S10 (COG0051): TLET_RS02960 (WP_012002625.1, 102 aa)
- RpsK, Ribosomal protein S11 (COG0100): TLET_RS03090 (WP_012002652.1, 128 aa)
- RpsL, Ribosomal protein S12 (COG0048): TLET_RS02940 (WP_012002621.1, 124 aa)
- RpsM, Ribosomal protein S13 (COG0099): TLET_RS03085 (WP_012002651.1, 128 aa)
- RpsN, Ribosomal protein S14 (COG0199): TLET_RS03030 (WP_012002639.1, 61 aa)
- RpsO, Ribosomal protein S15P/S13E (COG0184): TLET_RS07175 (WP_012003434.1, 87 aa)
- RpsP, Ribosomal protein S16 (COG0228): TLET_RS00670 (WP_012002179.1, 98 aa)
- RpsQ, Ribosomal protein S17 (COG0186): TLET_RS03010 (WP_012002635.1, 95 aa)
- RpsR, Ribosomal protein S18 (COG0238): TLET_RS04240 (WP_012002875.1, 78 aa)
- RpsS, Ribosomal protein S19 (COG0185): TLET_RS02985 (WP_012002630.1, 95 aa)
- RpsT, Ribosomal protein S20 (COG0268): TLET_RS04015 (WP_012002834.1, 87 aa)
Not found in this genome: RpsU (COG0828)

Pathway or system: Ribosome 30S subunit.
